Lipoprotein biosynthesis (diacylglyceryl transfer) in Helicobacter pullorum MIT 98-5489

Class: Protein modification. Proteins placed by automatic annotation (unreviewed entries).

Member: phosphatidylglycerol--prolipoprotein diacylglyceryl transferase (EC 2.5.1.145). Genes: lgt (HPMG_01949, C5F2J8)
  L-cysteinyl-[prolipoprotein] + a 1,2-diacyl-sn-glycero-3-phospho-(1'-sn-glycerol) = an S-1,2-diacyl-sn-glyceryl-L-cysteinyl-[prolipoprotein] + sn-glycerol 1-phosphate + H(+) [RHEA:56712]
